Organism: Herpetotheres cachinnans. Proteins placed by automatic annotation (unreviewed entries).

Member. Genes: Acot11 (HERCAC_R01814, A0A7L0G7E7)
  butanoyl-CoA + H2O = butanoate + CoA + H(+) [RHEA:40111]
Other members. Genes: Tmem189 (HERCAC_R14525, A0A7L0GSE1)

Pathway: fatty acid metabolism (lipid metabolism) in Herpetotheres cachinnans.
